Pyridoxal 5'-phosphate salvage in Lipingzhangella halophila

Class: Cofactor metabolism. Proteins placed by automatic annotation (unreviewed entries).

Sub-pathway: pyridoxal 5'-phosphate from pyridoxine 5'-phosphate
Step 1 of 1: pyridoxal 5'-phosphate synthase (EC 1.4.3.5). Genes: pdxH (F4561_004884, A0A7W7W5P5)
  pyridoxine 5'-phosphate + O2 = pyridoxal 5'-phosphate + H2O2 [RHEA:15149]
  pyridoxamine 5'-phosphate + O2 + H2O = pyridoxal 5'-phosphate + H2O2 + NH4(+) [RHEA:15817]
